Organism: Populus trichocarpa
Source: PlantGSEA

Genes (1):
Potri.009G124900

Gene list: KEGG_UBIQUITIN_FUSION_DEGRADATION_PROTEIN_1
ubiquitin fusion degradation protein 1
